Hashimoto Disease
Mus musculus, Rat Genome Database disease ontology annotations

Chronic autoimmune thyroiditis, characterized by the presence of high serum thyroid AUTOANTIBODIES; GOITER; and HYPOTHYROIDISM.

Identifier: DOID:9007355
Synonyms: chronic lymphocytic thyroiditis; Hashimoto's disease; Hashimoto's Struma; Hashimoto's syndrome; Hashimoto Struma; Hashimoto Syndrome
Parent terms: is a autoimmune thyroiditis; is a Chronic Thyroiditis
Child terms with annotated genes: Autoimmune Hypothyroidism (1)
Evidence codes: ISO sequence orthology

Genes annotated directly (22):
- Bank1 (B cell scaffold protein with ankyrin repeats 1): susceptibility, ISO PMID:24127308
- C1s1 (complement component 1, s subcomponent 1): ISO from CTD PMID:11390518
- Cat (catalase): ISO PMID:20204550
- Cd40 (CD40 antigen): ISO PMID:17558708
- Cd40lg (CD40 ligand): ISO PMID:17558708
- Ctla4 (cytotoxic T-lymphocyte-associated protein 4): ISO from ClinVar PMID:25741868 | susceptibility, ISO PMID:18752454
- Fas (Fas cell surface death receptor): severity, ISO PMID:15242568
- H2-Aa (histocompatibility 2, class II antigen A, alpha): susceptibility, ISO PMID:19254248
- H2-Ab1 (histocompatibility 2, class II antigen A, beta 1): susceptibility, ISO PMID:19254248; ISO PMID:8157715
- H2-Eb1 (histocompatibility 2, class II antigen E beta): susceptibility, ISO PMID:19254248
- Hspd1 (heat shock protein 1 (chaperonin)): ISO PMID:9161695
- Icam1 (intercellular adhesion molecule 1): ISO PMID:7626551
- Ifng (interferon gamma): severity, ISO PMID:16820703
- Il6 (interleukin 6): ISO from CTD PMID:16372246; ISO PMID:21235536
- Il6ra (interleukin 6 receptor, alpha): ISO from CTD PMID:16372246
- Mbl2 (mannose-binding lectin (protein C) 2): susceptibility, ISO PMID:22360648
- Psmb9 (proteasome (prosome, macropain) subunit, beta type 9 (large multifunctional peptidase 2)): ISO PMID:19924240
- Ptpn22 (protein tyrosine phosphatase, non-receptor type 22 (lymphoid)): ISO PMID:15719322
- Tg (thyroglobulin): ISO PMID:14636875; ISO PMID:21559421; ISO from CTD PMID:30373627; 1 more
- Tnfrsf8 (tumor necrosis factor receptor superfamily, member 8): ISO from CTD PMID:16372246
- Tnfsf8 (tumor necrosis factor (ligand) superfamily, member 8): ISO from CTD PMID:16372246
- Tshr (thyroid stimulating hormone receptor): ISO PMID:22673349

Shown not to apply (2):
- Esr2 (estrogen receptor 2 (beta)): no association, ISO PMID:11180758
- Tg : no association, ISO PMID:18656705
